AGORA2 Paeniclostridium sordellii UMC1: Exchange/demand reaction
Organism: Paeniclostridium sordellii UMC1
150 reactions and 112 genes.
Reactions are grouped by the subsystem they have in other AGORA2 strains.

- ATP + H2O => ADP + H+ + phosphate in the cytoplasm. Demand for ATP, Cytosolic, no gene assigned. MetaNetX MNXR892.
- => DNA replication in the cytoplasm. DNA replication, encoded by Paeniclostridium_sordellii_UMC1__.RAST.CDS.2859 and Paeniclostridium_sordellii_UMC1__.RAST.CDS.2790 and (Paeniclostridium_sordellii_UMC1__.RAST.CDS.2946 or Paeniclostridium_sordellii_UMC1__.RAST.CDS.509) and Paeniclostridium_sordellii_UMC1__.RAST.CDS.3377 and (Paeniclostridium_sordellii_UMC1__.RAST.CDS.2920 or Paeniclostridium_sordellii_UMC1__.RAST.CDS.493 or Paeniclostridium_sordellii_UMC1__.RAST.CDS.139) and Paeniclostridium_sordellii_UMC1__.RAST.CDS.1452 and Paeniclostridium_sordellii_UMC1__.RAST.CDS.2095 and Paeniclostridium_sordellii_UMC1__.RAST.CDS.2010 and Paeniclostridium_sordellii_UMC1__.RAST.CDS.2791 and unknown genes and Paeniclostridium_sordellii_UMC1__.RAST.CDS.1163 and unknown gene and (Paeniclostridium_sordellii_UMC1__.RAST.CDS.1993 or Paeniclostridium_sordellii_UMC1__.RAST.CDS.686) and Paeniclostridium_sordellii_UMC1__.RAST.CDS.114 and (Paeniclostridium_sordellii_UMC1__.RAST.CDS.2853 or Paeniclostridium_sordellii_UMC1__.RAST.CDS.2827 or Paeniclostridium_sordellii_UMC1__.RAST.CDS.2746) and unknown gene and Paeniclostridium_sordellii_UMC1__.RAST.CDS.117 and Paeniclostridium_sordellii_UMC1__.RAST.CDS.113 and Paeniclostridium_sordellii_UMC1__.RAST.CDS.1118 and unknown gene and Paeniclostridium_sordellii_UMC1__.RAST.CDS.119 and Paeniclostridium_sordellii_UMC1__.RAST.CDS.2637.
- => Protein biosynthesis in the cytoplasm. Protein biosynthesis, encoded by Paeniclostridium_sordellii_UMC1__.RAST.CDS.1373 and Paeniclostridium_sordellii_UMC1__.RAST.CDS.1355 and Paeniclostridium_sordellii_UMC1__.RAST.CDS.1338 and Paeniclostridium_sordellii_UMC1__.RAST.CDS.1360 and (Paeniclostridium_sordellii_UMC1__.RAST.CDS.1427 or Paeniclostridium_sordellii_UMC1__.RAST.CDS.2383) and Paeniclostridium_sordellii_UMC1__.RAST.CDS.1368 and Paeniclostridium_sordellii_UMC1__.RAST.CDS.1436 and Paeniclostridium_sordellii_UMC1__.RAST.CDS.138 and Paeniclostridium_sordellii_UMC1__.RAST.CDS.207 and Paeniclostridium_sordellii_UMC1__.RAST.CDS.140 and Paeniclostridium_sordellii_UMC1__.RAST.CDS.1369 and Paeniclostridium_sordellii_UMC1__.RAST.CDS.1339 and Paeniclostridium_sordellii_UMC1__.RAST.CDS.1365 and Paeniclostridium_sordellii_UMC1__.RAST.CDS.2898 and Paeniclostridium_sordellii_UMC1__.RAST.CDS.2006 and Paeniclostridium_sordellii_UMC1__.RAST.CDS.1175 and Paeniclostridium_sordellii_UMC1__.RAST.CDS.2710 and Paeniclostridium_sordellii_UMC1__.RAST.CDS.2606 and Paeniclostridium_sordellii_UMC1__.RAST.CDS.1347 and Paeniclostridium_sordellii_UMC1__.RAST.CDS.576 and Paeniclostridium_sordellii_UMC1__.RAST.CDS.144 and Paeniclostridium_sordellii_UMC1__.RAST.CDS.3317 and Paeniclostridium_sordellii_UMC1__.RAST.CDS.1441 and Paeniclostridium_sordellii_UMC1__.RAST.CDS.1362 and Paeniclostridium_sordellii_UMC1__.RAST.CDS.215 and Paeniclostridium_sordellii_UMC1__.RAST.CDS.2697 and Paeniclostridium_sordellii_UMC1__.RAST.CDS.2110 and Paeniclostridium_sordellii_UMC1__.RAST.CDS.1132 and Paeniclostridium_sordellii_UMC1__.RAST.CDS.1370 and Paeniclostridium_sordellii_UMC1__.RAST.CDS.1425 and Paeniclostridium_sordellii_UMC1__.RAST.CDS.3318 and Paeniclostridium_sordellii_UMC1__.RAST.CDS.2776 and Paeniclostridium_sordellii_UMC1__.RAST.CDS.2617 and unknown gene and (Paeniclostridium_sordellii_UMC1__.RAST.CDS.2995 or Paeniclostridium_sordellii_UMC1__.RAST.CDS.1346) and Paeniclostridium_sordellii_UMC1__.RAST.CDS.1364 and unknown gene and Paeniclostridium_sordellii_UMC1__.RAST.CDS.1359 and Paeniclostridium_sordellii_UMC1__.RAST.CDS.1104 and (Paeniclostridium_sordellii_UMC1__.RAST.CDS.2500 or Paeniclostridium_sordellii_UMC1__.RAST.CDS.3261) and Paeniclostridium_sordellii_UMC1__.RAST.CDS.2711 and Paeniclostridium_sordellii_UMC1__.RAST.CDS.1366 and Paeniclostridium_sordellii_UMC1__.RAST.CDS.1442 and (Paeniclostridium_sordellii_UMC1__.RAST.CDS.2093 or Paeniclostridium_sordellii_UMC1__.RAST.CDS.663) and Paeniclostridium_sordellii_UMC1__.RAST.CDS.1450 and Paeniclostridium_sordellii_UMC1__.RAST.CDS.1446 and Paeniclostridium_sordellii_UMC1__.RAST.CDS.1361 and Paeniclostridium_sordellii_UMC1__.RAST.CDS.3313 and unknown gene and Paeniclostridium_sordellii_UMC1__.RAST.CDS.1375 and Paeniclostridium_sordellii_UMC1__.RAST.CDS.2002 and Paeniclostridium_sordellii_UMC1__.RAST.CDS.3109 and Paeniclostridium_sordellii_UMC1__.RAST.CDS.1344 and Paeniclostridium_sordellii_UMC1__.RAST.CDS.1363 and Paeniclostridium_sordellii_UMC1__.RAST.CDS.2082 and Paeniclostridium_sordellii_UMC1__.RAST.CDS.1357 and Paeniclostridium_sordellii_UMC1__.RAST.CDS.1348 and Paeniclostridium_sordellii_UMC1__.RAST.CDS.3305 and Paeniclostridium_sordellii_UMC1__.RAST.CDS.1440 and Paeniclostridium_sordellii_UMC1__.RAST.CDS.3321 and Paeniclostridium_sordellii_UMC1__.RAST.CDS.1349 and Paeniclostridium_sordellii_UMC1__.RAST.CDS.2638 and Paeniclostridium_sordellii_UMC1__.RAST.CDS.2071 and (Paeniclostridium_sordellii_UMC1__.RAST.CDS.2369 or Paeniclostridium_sordellii_UMC1__.RAST.CDS.3222) and Paeniclostridium_sordellii_UMC1__.RAST.CDS.1371 and unknown gene and Paeniclostridium_sordellii_UMC1__.RAST.CDS.1437 and Paeniclostridium_sordellii_UMC1__.RAST.CDS.1356 and Paeniclostridium_sordellii_UMC1__.RAST.CDS.3223 and Paeniclostridium_sordellii_UMC1__.RAST.CDS.120 and Paeniclostridium_sordellii_UMC1__.RAST.CDS.2604 and Paeniclostridium_sordellii_UMC1__.RAST.CDS.3312 and Paeniclostridium_sordellii_UMC1__.RAST.CDS.1372 and Paeniclostridium_sordellii_UMC1__.RAST.CDS.1358 and Paeniclostridium_sordellii_UMC1__.RAST.CDS.1367 and Paeniclostridium_sordellii_UMC1__.RAST.CDS.1374 and Paeniclostridium_sordellii_UMC1__.RAST.CDS.2113.
- => RNA transcription in the cytoplasm. RNA transcription, encoded by Paeniclostridium_sordellii_UMC1__.RAST.CDS.2003 and unknown gene and Paeniclostridium_sordellii_UMC1__.RAST.CDS.1438 and unknown genes and Paeniclostridium_sordellii_UMC1__.RAST.CDS.2012 and Paeniclostridium_sordellii_UMC1__.RAST.CDS.121 and Paeniclostridium_sordellii_UMC1__.RAST.CDS.1345 and Paeniclostridium_sordellii_UMC1__.RAST.CDS.2042 and (Paeniclostridium_sordellii_UMC1__.RAST.CDS.508 or Paeniclostridium_sordellii_UMC1__.RAST.CDS.3082) and Paeniclostridium_sordellii_UMC1__.RAST.CDS.1112 and unknown gene and Paeniclostridium_sordellii_UMC1__.RAST.CDS.1439.
Boundary reactions, cytoplasm, leaves the system: 4-Hydroxy-benzyl alcohol; 5-deoxyribose; Hydroquinone; Biotin.
Boundary reactions, extracellular, both ways: 1,2-Diacyl-sn-glycerol (dioctadecanoyl, n-C18:0); meso-2,6-Diaminoheptanedioate; 4-Aminobutanoate; L-cysteate(1-); Acetate; Acetaldehyde; N-acetyl-D-glucosamine; Adenosine; Adenosylcobalamin; D-alanine; L-alanine; L-alanyl-L-aspartate; L-alanyl-L-glutamine; L-alanyl-L-glutamate; L-alanylglycine; L-alanyl-L-histidine; L-alanyl-L-leucine; L-alanyl-L-threonine; Arbutin; L-arginine; Arsenobetaine; arsenite; arsenate; L-aspartate; (R)-3-hydroxybutyrate; Biotin; Butyrate; butanesulfonate; calcium(2+); Cob(I)alamin; Cob(II)alamin; Cadmium; cellobiose; L-cysteinylglycine; Methanethiol; Chloride; Carbon dioxide; Co2+; chromate; Cu2+; Cytidine; 2-deoxyadenosine; Deoxycytidine; Deoxyguanosine; Deoxyinosine; 2-deoxy-D-ribose; Deoxyuridine; ethanesulfonate; Ethanol; Fe2+; Fe3+; Ferrichrome; Formate; D-Fructose; galactitol; D-Glucosamine; glycolaldehyde; D-glucose; L-glutamate; Glycine; Glycyl-L-asparagine; Glycyl-L-aspartate; glycine betaine; Glycerol; Glycerol 3-phosphate; Gly-Cys; Glycyl-L-glutamine; Glycyl-L-glutamate; Glycylleucine; Glycyl-L-methionine; Glycylphenylalanine; Glycylproline; Glycyl-L-tyrosine; proton; Hydrogen; Water; hexanesulfonate; Hg2+; L-histidine; Hypoxanthine; L-isoleucine; Indole; Inosine; Isethionic acid; Isobutyrate, 2-Methylpropanoate; Isocaproate; Isovalerate, 3-Methylbutanoate; potassium; D-lactate; L-leucine; L-lysine; Maltose; D-Mannose; L-methionine; L-methionyl-L-alanine; magnesium; Mn2+; D-Mannitol; 3-(n-Morpholino)Propanesulfonic Acid; Menaquinone 7; methanesulfonate; Sodium; Nicotinate; Ammonium; O2; Ornithine; phenylacetate; Lead; L-phenylalanine; Protoheme; keto-phenylpyruvate; hydrogenphosphate; (R)-Pantothenate; Propionate; L-proline; Putrescine; Ubiquinone-8; D-ribose; Riboflavin; Salicin; D-glucitol; L-serine; Siroheme; sulfate; Spermidine; Succinate; Sucrose; sulfoacetate; Taurine; Thiamin; L-threonine; Thymidine; Trehalose; L-tryptophan; L-tyrosine; uracil; Urea; Uridine; L-valine; Zinc.
Boundary reactions, cytoplasm, both ways: Produced biomass; Peptidoglycan polymer (n-1 subunits).